A KEGG organism pathway
Organism: Oncorhynchus masou masou (cherry salmon) (Eukaryotes > Animals > Fishes > other Teleostei)
Projected from a reference pathway through KEGG orthologs, so not all of it need apply to this organism.

Interactions and regulation (reference wiring, genes placed by orthology):
135534936 [LSP1] indirectly activates kras group (kras, mrasa, 135509252 [HRAS], 135524285 [HRAS], 135524248 [KRAS], 135532818 [KRAS], 135532908 [KRAS], 135533006 [KRAS], 135519373 [MRAS], 135542537 [MRAS], 135543546 [MRAS], 135550513 [RRAS2], 135556019 [RRAS2], 135556084 [RRAS2], 135557798 [RRAS2]) by phosphorylation.
kras group activates raf1a/135527979 [RAF1].
raf1a/135527979 [RAF1] activates 135510693 [RELA]/135516396 [RELA] by phosphorylation.
135510693 [RELA]/135516396 [RELA] binds 135546095 [RELB]/135552568 [RELB].
The complex of 135510693 [RELA]/135516396 [RELA] + 135546095 [RELB]/135552568 [RELB] induces expression of zmp:0000001127 group (zmp:0000001127, il12b2, 135538814 [IL12A], 135538815 [IL12A], 135545263 [IL12A], 135545264 [IL12A], 135551516 [IL12A], 135527281 [IL12B], 135544946 [IL12B], 135548782 [IL12B], 135551001 [IL12B]) and il1b group (il1b, 135513776 [IL1B], 135544705 [IL1B], 135545623 [IL1B]).
Calcium cation activates calml4b group (calml4b, calm2a, 135505819 [CALM], 135508031 [CALM], 135512429 [CALM], 135525702 [CALM], 135537717 [CALM], 135537719 [CALM], 135541627 [CALM], 135544317 [CALM], 135546100 [CALM], 135550426 [CALM], 135552574 [CALM], 135557915 [CALM]).
calml4b group activates ppp3cca group (ppp3cca, ppp3ca, ppp3r1a, 135510643 [PPP3C], 135513887 [PPP3C], 135516346 [PPP3C], 135517743 [PPP3C], 135526589 [PPP3C], 135544163 [PPP3C], 135545602 [PPP3C], 135548266 [PPP3C], 135522208 [PPP3R], 135523356 [PPP3R], 135539388 [PPP3R]).
ppp3cca group activates nfatc4 group (nfatc4, 135520030 [NFATC1], 135522463 [NFATC1], 135550150 [NFATC1], 135552361 [NFATC1], 135504099 [NFATC2], 135528394 [NFATC2], 135541366 [NFATC2], 135509074 [NFATC3], 135524143 [NFATC3], 135551362 [NFATC3], 135556996 [NFATC3], 135559008 [NFATC4]) by dephosphorylation.
135517151 [PYCARD] group (135517151 [PYCARD], 135520162 [PYCARD], 135522335 [PYCARD], 135524354 [PYCARD]) activates 135546337 [CASP1]/135546340 [CASP1]/135552815 [CASP1].
135546095 [RELB]/135552568 [RELB] binds 135510926 [NFKB2]/135512389 [NFKB2].
nfatc4 group induces expression of il10/135528170 [IL10], egr3 group (egr3, 135511098 [EGR2], 135511389 [EGR2], 135529409 [EGR2], 135541365 [EGR3]) and ptgs2b group (ptgs2b, 135515725 [PTGS2], 135556149 [PTGS2], 135558564 [PTGS2]).
D-Mannose activates 135524312 [CLEC4L_M].
135524312 [CLEC4L_M] binds 135534936 [LSP1].
135534936 [LSP1] binds arhgef12b/135546061 [ARHGEF12]/135552532 [ARHGEF12].
135534936 [LSP1] indirectly activates 135504098 [SRC] group (135504098 [SRC], 135528398 [SRC], 135539549 [SRC], 135541363 [SRC]).
arhgef12b/135546061 [ARHGEF12]/135552532 [ARHGEF12] activates kras group and rhoab group (rhoab, 135504011 [RHOA], 135504355 [RHOA], 135528079 [RHOA], 135528124 [RHOA], 135539687 [RHOA], 135541547 [RHOA], 135542263 [RHOA]).
rhoab group indirectly activates 135546367 [PAK1]/135552832 [PAK1].
135546367 [PAK1]/135552832 [PAK1] activates raf1a/135527979 [RAF1] by phosphorylation.
raf1a/135527979 [RAF1] binds ksr1a group (ksr1a, 135546565 [KSR1], 135548388 [KSR1], 135553049 [KSR1]) and 135514108 [PLK3]/135558695 [PLK3].
135510693 [RELA]/135516396 [RELA] binds 135526301 [NFKB1]/135545799 [NFKB1].
135504098 [SRC] group activates raf1a/135527979 [RAF1] by phosphorylation.
fcer1gl/135516293 [FCER1G] binds syk.
syk activates card9/135514371 [CARD9].
card9/135514371 [CARD9] binds bcl10/135507019 [BCL10]/135558878 [BCL10].
bcl10/135507019 [BCL10]/135558878 [BCL10] binds malt3/malt2/135536884 [MALT1].
cblb inhibits syk by ubiquitination.
syk activates plcg2.
syk binds ptpn11a group (ptpn11a, 135504499 [PTPN11], 135517722 [PTPN11], 135527406 [PTPN11]).
syk indirectly activates 135554071 [MAP3K14]/135555684 [MAP3K14]/135559403 [MAP3K14] by phosphorylation.
plcg2 activates D-myo-Inositol 1,4,5-trisphosphate and Diacylglycerol.
D-myo-Inositol 1,4,5-trisphosphate activates 135539913 [ITPR1] group (135539913 [ITPR1], 135540212 [ITPR1], 135541877 [ITPR1], 135542154 [ITPR1], 135509197 [ITPR2], 135524242 [ITPR2], 135504404 [ITPR3], 135527795 [ITPR3]).
135554071 [MAP3K14]/135555684 [MAP3K14]/135559403 [MAP3K14] activates 135504732 [IKBKA]/135504995 [IKBKA]/135524022 [IKBKA] by phosphorylation.
135504732 [IKBKA]/135504995 [IKBKA]/135524022 [IKBKA] activates 135510926 [NFKB2]/135512389 [NFKB2] by phosphorylation.
prkcda/135541920 [PRKCD]/135542088 [PRKCD] activates 135507112 [ERK]/135555983 [ERK]/135556099 [ERK].
prkcda/135541920 [PRKCD]/135542088 [PRKCD] activates card9/135514371 [CARD9] by phosphorylation.
135507112 [ERK]/135555983 [ERK]/135556099 [ERK] indirectly activates Hydrogen peroxide/Hydroxyl radical.
The complex of card9/135514371 [CARD9] + bcl10/135507019 [BCL10]/135558878 [BCL10] + malt3/malt2/135536884 [MALT1] activates the complex of 135503829 [IKBKG]/135527673 [IKBKG] + ikbkb group (ikbkb, 135504732 [IKBKA], 135504995 [IKBKA], 135524022 [IKBKA]), mapk13 group (mapk13, mapk12b, mapk12a, mapk14a, 135503955 [P38], 135509177 [P38], 135514932 [P38], 135515866 [P38], 135528548 [P38], 135536209 [P38], 135536565 [P38], 135540373 [P38], 135542316 [P38]), mapk10 group (mapk10, 135505085 [JNK], 135510803 [JNK], 135512508 [JNK], 135517580 [JNK], 135523884 [JNK], 135526217 [JNK], 135544088 [JNK]) and 135507112 [ERK]/135555983 [ERK]/135556099 [ERK].
135507112 [ERK]/135555983 [ERK]/135556099 [ERK] activates jun group (jun, 135512037 [JUN], 135512958 [JUN], 135518445 [JUN], 135548046 [JUN], 135558884 [JUN], 135558891 [JUN]) by phosphorylation.
mapk10 group activates jun group by phosphorylation.
mapk13 group activates jun group by phosphorylation.
The complex of 135503829 [IKBKG]/135527673 [IKBKG] + ikbkb group activates 135506121 [NFKBIA] group (135506121 [NFKBIA], 135508034 [NFKBIA], 135525697 [NFKBIA], 135557457 [NFKBIA]) by phosphorylation.
135506121 [NFKBIA] group dissociates from the complex of 135526301 [NFKB1]/135545799 [NFKB1] + 135510693 [RELA]/135516396 [RELA].
The complex of card9/135514371 [CARD9] + bcl10/135507019 [BCL10]/135558878 [BCL10] + malt3/malt2/135536884 [MALT1] activates casp8 group (casp8, 135511144 [CASP8], 135519470 [CASP8], 135547684 [CASP8]), the complex of 135503829 [IKBKG]/135527673 [IKBKG] + ikbkb group, mapk13 group, mapk10 group and 135507112 [ERK]/135555983 [ERK]/135556099 [ERK].
casp8 group binds 135517151 [PYCARD] group.
The complex of 135503829 [IKBKG]/135527673 [IKBKG] + ikbkb group activates 135506121 [NFKBIA] group by phosphorylation.
135506121 [NFKBIA] group dissociates from the complex of 135526301 [NFKB1]/135545799 [NFKB1] + 135510693 [RELA]/135516396 [RELA].
135503829 [IKBKG]/135527673 [IKBKG] binds ikbkb group.
jun group induces expression of zmp:0000001127 group.
The complex of 135526301 [NFKB1]/135545799 [NFKB1] + 135510693 [RELA]/135516396 [RELA] induces expression of il1b group, tnfa/135521250 [TNF]/135549026 [TNF], il6/135549561 [IL6], zmp:0000001127 group and il10/135528170 [IL10].
L-Fucose activates 135524312 [CLEC4L_M].
135534936 [LSP1] binds ikbke and cyld3 group (cyld3, cyldl, cyld2, 135542133 [CYLD], 135551021 [CYLD], 135557230 [CYLD]).
ikbke activates stat1b group (stat1b, 135519723 [STAT1], 135541678 [STAT1], 135542511 [STAT1], 135543566 [STAT1]) by phosphorylation.
ikbke inhibits cyld3 group by phosphorylation.
cyld3 group inhibits 135520520 [BCL3]/135521979 [BCL3].
135504695 [MAPKAPK2]/135527928 [MAPKAPK2]/135541272 [MAPKAPK2] activates 135534936 [LSP1] by phosphorylation.
The complex of 135526301 [NFKB1]/135545799 [NFKB1] + 135510693 [RELA]/135516396 [RELA] induces expression of il6/135549561 [IL6], il10/135528170 [IL10] and zmp:0000001127 group.
irf9 binds stat1b group.
stat1b group binds stat2.
The complex of 135526301 [NFKB1]/135545799 [NFKB1] + 135510693 [RELA]/135516396 [RELA] induces expression of il6/135549561 [IL6], il1b group and tnfa/135521250 [TNF]/135549026 [TNF].
The complex of stat2 + stat1b group + irf9 induces expression of il17d.
Mycobacterial trehalose dimycolate activates 135522448 [CLEC4E]/135552285 [CLEC4E].
135522448 [CLEC4E]/135552285 [CLEC4E] binds fcer1gl/135516293 [FCER1G].
D-Mannose activates 135522448 [CLEC4E]/135552285 [CLEC4E].
The complex of card9/135514371 [CARD9] + bcl10/135507019 [BCL10]/135558878 [BCL10] + malt3/malt2/135536884 [MALT1] activates the complex of 135503829 [IKBKG]/135527673 [IKBKG] + ikbkb group.
The complex of card9/135514371 [CARD9] + bcl10/135507019 [BCL10]/135558878 [BCL10] + malt3/malt2/135536884 [MALT1] indirectly activates pik3cd group (pik3cd, pik3ca, pik3r1, zgc:158659, 135517190 [PIK3CA_B_D], 135546622 [PIK3CA_B_D], 135553111 [PIK3CA_B_D], 135558441 [PIK3CA_B_D], 135511699 [PIK3R1_2_3], 135511959 [PIK3R1_2_3], 135513189 [PIK3R1_2_3], 135516146 [PIK3R1_2_3], 135524650 [PIK3R1_2_3], 135544655 [PIK3R1_2_3], 135546237 [PIK3R1_2_3], 135556158 [PIK3R1_2_3], 135558527 [PIK3R1_2_3], 135558893 [PIK3R1_2_3]).
pik3cd group indirectly activates akt3a group (akt3a, akt2, 135505894 [AKT], 135508265 [AKT], 135522408 [AKT], 135525926 [AKT], 135539368 [AKT], 135544085 [AKT], 135546631 [AKT], 135550226 [AKT], 135557668 [AKT]).
akt3a group activates 135515567 [MDM2]/135529147 [MDM2] by phosphorylation.
The complex of 135503829 [IKBKG]/135527673 [IKBKG] + ikbkb group activates 135506121 [NFKBIA] group by phosphorylation.
135506121 [NFKBIA] group dissociates from the complex of 135526301 [NFKB1]/135545799 [NFKB1] + 135510693 [RELA]/135516396 [RELA].
135515567 [MDM2]/135529147 [MDM2] binds 135548825 [IRF1]/135550953 [IRF1].
135520520 [BCL3]/135521979 [BCL3] binds 135526301 [NFKB1]/135545799 [NFKB1].
The complex of 135520520 [BCL3]/135521979 [BCL3] + 135526301 [NFKB1]/135545799 [NFKB1] induces expression of il10/135528170 [IL10] and 135512712 [CCL17]/135525308 [CCL17].
The complex of 135520520 [BCL3]/135521979 [BCL3] + 135526301 [NFKB1]/135545799 [NFKB1] represses expression of il6/135549561 [IL6] and zmp:0000001127 group.
The complex of 135515567 [MDM2]/135529147 [MDM2] + 135548825 [IRF1]/135550953 [IRF1] represses expression of zmp:0000001127 group.
The complex of card9/135514371 [CARD9] + bcl10/135507019 [BCL10]/135558878 [BCL10] + malt3/malt2/135536884 [MALT1] activates the complex of 135503829 [IKBKG]/135527673 [IKBKG] + ikbkb group.
135526301 [NFKB1]/135545799 [NFKB1] binds 135510693 [RELA]/135516396 [RELA].
The complex of 135526301 [NFKB1]/135545799 [NFKB1] + 135510693 [RELA]/135516396 [RELA] induces expression of il6/135549561 [IL6], zmp:0000001127 group and il1b group.
nfatc4 group induces expression of il17d.

Genes:
135503829: inhibitor of nuclear factor kappa-B kinase subunit gamma [K07210]
135503955: mitogen-activated protein kinase 14A-like [K04441; EC 2.7.11.24]
135504011: Ras homolog gene family, member A [K04513]
135504098: proto-oncogene tyrosine-protein kinase Src isoform X1 [K05704; EC 2.7.10.2]
135504099: nuclear factor of activated T-cells, cytoplasmic 2 [K17332]
135504355: Ras homolog gene family, member A [K04513]
pik3cd (135504359): phosphatidylinositol 4,5-bisphosphate 3-kinase catalytic subunit delta isoform isoform X1 [K00922; EC 2.7.1.153]
135504404: inositol 1,4,5-triphosphate receptor type 3 [K04960]
135504499: tyrosine-protein phosphatase non-receptor type 11-like isoform X1 [K07293; EC 3.1.3.48]
mapk13 (135504504): mitogen-activated protein kinase 13 [K04441; EC 2.7.11.24]
rhoab (135504569): rho-related GTP-binding protein RhoA-B [K04513]
raf1a (135504659): raf-1 proto-oncogene, serine/threonine kinase a isoform X1 [K04366; EC 2.7.11.1]
135504695: MAP kinase-activated protein kinase 2-like isoform X1 [K04443; EC 2.7.11.1]
135504732: inhibitor of nuclear factor kappa-B kinase subunit alpha-like isoform X1 [K04467; EC 2.7.11.10]
135504995: inhibitor of nuclear factor kappa-B kinase subunit alpha-like [K04467; EC 2.7.11.10]
135505085: mitogen-activated protein kinase 8 isoform X1 [K04440; EC 2.7.11.24]
ppp3r1a (135505231): calcineurin subunit B type 1 [K06268]
135505819: calmodulin [K02183]
135505894: RAC-alpha serine/threonine-protein kinase isoform X1 [K04456; EC 2.7.11.1]
135506121: NF-kappa-B inhibitor alpha [K04734]
135507019: B-cell CLL/lymphoma 10 [K07368]
135507112: mitogen-activated protein kinase 1 [K04371; EC 2.7.11.24]
fcer1gl (135507829): Fc receptor, IgE, high affinity I, gamma polypeptide like isoform X1 [K07983]
135508031: calmodulin [K02183]
135508034: NF-kappa-B inhibitor alpha [K04734]
135508265: RAC-alpha serine/threonine-protein kinase [K04456; EC 2.7.11.1]
135509074: nuclear factor of activated T-cells, cytoplasmic 3 [K17333]
135509177: mitogen-activated protein kinase 12-like [K04441; EC 2.7.11.24]
135509197: inositol 1,4,5-triphosphate receptor type 2 [K04959]
kras (135509201): GTPase KRas isoform X1 [K07827]
135509252: GTPase HRas [K02833]
malt3 (135509334): mucosa-associated lymphoid tissue lymphoma translocation protein 1 [K07369; EC 3.4.22.-]
calml4b (135509652): calmodulin-like protein 4 [K02183]
cyld3 (135510374): LOW QUALITY PROTEIN: ubiquitin carboxyl-terminal hydrolase CYLD [K08601; EC 3.4.19.12]
135510643: protein phosphatase 3 catalytic subunit alpha-like isoform X1 [K04348; EC 3.1.3.16]
135510693: transcription factor p65 [K04735]
135510803: mitogen-activated protein kinase 8-like isoform X1 [K04440; EC 2.7.11.24]
calm2a (135510885): calmodulin 2a (phosphorylase kinase, delta) [K02183]
135510926: nuclear factor of kappa light polypeptide gene enhancer in B-cells 2 [K04469]
135511098: early growth response protein 2 [K12496]
135511144: caspase-8-like [K04398; EC 3.4.22.61]
135511389: early growth response protein 2 [K12496]
135511699: phosphoinositide-3-kinase regulatory subunit alpha/beta/delta [K02649]
nfatc4 (135511704): nuclear factor of activated T-cells, cytoplasmic 4 [K17334]
135511959: phosphoinositide-3-kinase regulatory subunit alpha/beta/delta [K02649]
135512037: transcription factor AP-1 [K04448]
bcl10 (135512115): B-cell lymphoma/leukemia 10 [K07368]
135512389: nuclear factor of kappa light polypeptide gene enhancer in B-cells 2 [K04469]
135512429: calmodulin [K02183]
135512508: mitogen-activated protein kinase 8-like isoform X1 [K04440; EC 2.7.11.24]
malt2 (135512704): MALT paracaspase 2 [K07369; EC 3.4.22.-]
135512712: C-C motif chemokine 17-like isoform X1 [K21083]
pik3ca (135512926): phosphatidylinositol 4,5-bisphosphate 3-kinase catalytic subunit alpha isoform [K00922; EC 2.7.1.153]
135512958: transcription factor AP-1 [K04448]
cyldl (135513124): ubiquitin carboxyl-terminal hydrolase CYLD isoform X1 [K08601; EC 3.4.19.12]
135513189: phosphoinositide-3-kinase regulatory subunit alpha/beta/delta [K02649]
ptgs2b (135513208): prostaglandin G/H synthase 2 [K11987; EC 1.14.99.1]
135513776: interleukin-1 beta-like [K04519]
135513887: serine/threonine-protein phosphatase 2B catalytic subunit gamma isoform-like isoform X1 [K04348; EC 3.1.3.16]
ikbkb (135513966): inhibitor of nuclear factor kappa-B kinase subunit beta isoform X1 [K07209; EC 2.7.11.10]
135514108: serine/threonine-protein kinase PLK3-like [K08862; EC 2.7.11.21]
egr3 (135514124): early growth response protein 3 [K12497]
135514371: caspase recruitment domain-containing protein 9 [K12794]
cblb (135514664): E3 ubiquitin-protein ligase CBL-B isoform X1 [K22517; EC 2.3.2.27]
135514932: mitogen-activated protein kinase 11-like [K04441; EC 2.7.11.24]
135515567: E3 ubiquitin-protein ligase Mdm2-like [K06643; EC 2.3.2.27]
135515725: prostaglandin G/H synthase 2-like [K11987; EC 1.14.99.1]
mapk12b (135515865): mitogen-activated protein kinase 12b [K04441; EC 2.7.11.24]
135515866: mitogen-activated protein kinase 11-like isoform X1 [K04441; EC 2.7.11.24]
135516146: phosphoinositide-3-kinase regulatory subunit alpha/beta/delta [K02649]
135516293: high affinity immunoglobulin epsilon receptor subunit gamma [K07983]
135516346: protein phosphatase 3 catalytic subunit alpha isoform X1 [K04348; EC 3.1.3.16]
135516396: transcription factor p65 [K04735]
zgc:158659 (135516529): phosphatidylinositol 4,5-bisphosphate 3-kinase catalytic subunit alpha isoform [K00922; EC 2.7.1.153]
il1b (135516918): LOW QUALITY PROTEIN: interleukin-1 beta [K04519]
135517151: apoptosis-associated speck-like protein containing a CARD [K12799]
135517190: phosphatidylinositol 4,5-bisphosphate 3-kinase catalytic subunit alpha isoform-like [K00922; EC 2.7.1.153]
irf9 (135517256): interferon regulatory factor 9 isoform X1 [K04693]
135517580: mitogen-activated protein kinase 10 isoform X1 [K04440; EC 2.7.11.24]
135517722: tyrosine-protein phosphatase non-receptor type 11 [K07293; EC 3.1.3.48]
135517743: serine/threonine-protein phosphatase 2B catalytic subunit gamma isoform-like isoform X1 [K04348; EC 3.1.3.16]
pik3r1 (135518066): phosphatidylinositol 3-kinase regulatory subunit alpha isoform X1 [K02649]
syk (135518385): tyrosine-protein kinase SYK isoform X1 [K05855; EC 2.7.10.2]
135518445: transcription factor AP-1 [K04448]
135519373: Ras-related protein M-Ras [K07831]
135519470: caspase-8-like [K04398; EC 3.4.22.61]
135519723: signal transducer and activator of transcription 1 [K11220]
135520030: nuclear factor of activated T-cells, cytoplasmic 1 [K04446]
135520162: apoptosis-associated speck-like protein containing a CARD [K12799]
135520520: B-cell CLL/lymphoma 3 protein [K09258]
135521250: tumor necrosis factor-like [K03156]
135521979: B-cell CLL/lymphoma 3 protein [K09258]
135522208: serine/threonine-protein phosphatase 2B regulatory subunit [K06268]
135522335: apoptosis-associated speck-like protein containing a CARD [K12799]
135522408: RAC-gamma serine/threonine-protein kinase-like [K04456; EC 2.7.11.1]
135522448: C-type lectin domain family 4 member E [K10059]
135522463: nuclear factor of activated T-cells, cytoplasmic 1 [K04446]
135523356: serine/threonine-protein phosphatase 2B regulatory subunit [K06268]
akt3a (135523536): RAC-gamma serine/threonine-protein kinase [K04456; EC 2.7.11.1]
135523884: mitogen-activated protein kinase 8-like isoform X1 [K04440; EC 2.7.11.24]
card9 (135523890): caspase recruitment domain-containing protein 9 isoform X1 [K12794]
135524022: inhibitor of nuclear factor kappa-B kinase subunit alpha-like [K04467; EC 2.7.11.10]
135524143: nuclear factor of activated T-cells, cytoplasmic 3 [K17333]
mapk12a (135524224): mitogen-activated protein kinase 12 isoform X1 [K04441; EC 2.7.11.24]
135524242: inositol 1,4,5-triphosphate receptor type 2 [K04959]
135524248: GTPase KRas [K07827]
135524285: GTPase HRas [K02833]
135524312: C-type lectin domain family 4 member L/M [K06563]
135524354: apoptosis-associated speck-like protein containing a CARD [K12799]
plcg2 (135524469): 1-phosphatidylinositol 4,5-bisphosphate phosphodiesterase gamma-2 [K05859; EC 3.1.4.11]
135524650: phosphoinositide-3-kinase regulatory subunit alpha/beta/delta [K02649]
135525308: C-C motif chemokine 21-like isoform X1 [K21083]
135525697: NF-kappa-B inhibitor alpha [K04734]
135525702: calmodulin [K02183]
135525926: RAC-alpha serine/threonine-protein kinase-like [K04456; EC 2.7.11.1]
135526217: mitogen-activated protein kinase 9-like isoform X1 [K04440; EC 2.7.11.24]
135526301: nuclear factor NF-kappa-B p105 subunit [K02580]
135526589: protein phosphatase 3 catalytic subunit alpha-like isoform X1 [K04348; EC 3.1.3.16]
135527281: interleukin-12 subunit beta-like [K05425]
135527406: tyrosine-protein phosphatase non-receptor type 11-like isoform X1 [K07293; EC 3.1.3.48]
135527673: inhibitor of nuclear factor kappa-B kinase subunit gamma [K07210]
135527795: inositol 1,4,5-triphosphate receptor type 3 [K04960]
135527928: MAP kinase-activated protein kinase 2-like isoform X1 [K04443; EC 2.7.11.1]
135527979: RAF proto-oncogene serine/threonine-protein kinase-like isoform X1 [K04366; EC 2.7.11.1]
135528079: Ras homolog gene family, member A [K04513]
135528124: Ras homolog gene family, member A [K04513]
135528170: LOW QUALITY PROTEIN: interleukin-10-like [K05443]
135528394: nuclear factor of activated T-cells, cytoplasmic 2 [K17332]
135528398: proto-oncogene tyrosine-protein kinase Src-like [K05704; EC 2.7.10.2]
mapk14a (135528540): mitogen-activated protein kinase 14A isoform X1 [K04441; EC 2.7.11.24]
135528548: mitogen-activated protein kinase 14A-like [K04441; EC 2.7.11.24]
135529147: E3 ubiquitin-protein ligase Mdm2-like [K06643; EC 2.3.2.27]
135529409: early growth response protein 2 [K12496]
135532818: GTPase KRas [K07827]
135532908: GTPase KRas [K07827]
135533006: GTPase KRas [K07827]
135534936: lymphocyte-specific protein 1 [K14957]
135536209: mitogen-activated protein kinase 14A-like [K04441; EC 2.7.11.24]
135536565: mitogen-activated protein kinase 14A-like [K04441; EC 2.7.11.24]
135536884: mucosa-associated lymphoid tissue lymphoma translocation protein 1 [K07369; EC 3.4.22.-]
135537717: calmodulin [K02183]
135537719: calmodulin [K02183]
135538814: uncharacterized protein LOC135538814 [K05406]
135538815: uncharacterized protein LOC135538815 [K05406]
135539368: RAC-gamma serine/threonine-protein kinase-like [K04456; EC 2.7.11.1]
135539388: serine/threonine-protein phosphatase 2B regulatory subunit [K06268]
135539549: proto-oncogene tyrosine-protein kinase Src-like [K05704; EC 2.7.10.2]
135539687: Ras homolog gene family, member A [K04513]
135539913: inositol 1,4,5-triphosphate receptor type 1 [K04958]
prkcda (135539966): protein kinase C, delta a [K06068; EC 2.7.11.13]
stat2 (135539986): signal transducer and activator of transcription 2 isoform X1 [K11221]
cyld2 (135540185): ubiquitin carboxyl-terminal hydrolase CYLD isoform X1 [K08601; EC 3.4.19.12]
135540212: inositol 1,4,5-triphosphate receptor type 1 [K04958]
ikbke (135540240): inhibitor of nuclear factor kappa-B kinase subunit epsilon isoform X1 [K07211; EC 2.7.11.10]
135540373: mitogen-activated protein kinase 14A-like [K04441; EC 2.7.11.24]
135541272: MAP kinase-activated protein kinase 2-like isoform X1 [K04443; EC 2.7.11.1]
il10 (135541275): interleukin-10 [K05443]
135541363: proto-oncogene tyrosine-protein kinase Src-like isoform X1 [K05704; EC 2.7.10.2]
135541365: early growth response protein 3 [K12497]
135541366: nuclear factor of activated T-cells, cytoplasmic 2 [K17332]
135541547: Ras homolog gene family, member A [K04513]
135541627: calmodulin [K02183]
135541678: signal transducer and activator of transcription 1 [K11220]
135541877: inositol 1,4,5-triphosphate receptor type 1 [K04958]
135541920: protein kinase C delta type-like [K06068; EC 2.7.11.13]
135542088: protein kinase C delta type-like isoform X1 [K06068; EC 2.7.11.13]
135542133: ubiquitin carboxyl-terminal hydrolase CYLD-like isoform X1 [K08601; EC 3.4.19.12]
135542154: inositol 1,4,5-triphosphate receptor type 1 [K04958]
135542263: Ras homolog gene family, member A [K04513]
135542316: mitogen-activated protein kinase 14A-like [K04441; EC 2.7.11.24]
135542511: signal transducer and activator of transcription 1 [K11220]
135542537: Ras-related protein M-Ras [K07831]
135543546: Ras-related protein M-Ras [K07831]
135543566: signal transducer and activator of transcription 1 [K11220]
ppp3cca (135543917): protein phosphatase 3, catalytic subunit, gamma isozyme, a isoform X1 [K04348; EC 3.1.3.16]
135544085: RAC-beta serine/threonine-protein kinase-like [K04456; EC 2.7.11.1]
135544088: mitogen-activated protein kinase 9-like [K04440; EC 2.7.11.24]
135544163: protein phosphatase 3 catalytic subunit alpha-like [K04348; EC 3.1.3.16]
135544317: calmodulin [K02183]
135544655: phosphoinositide-3-kinase regulatory subunit alpha/beta/delta [K02649]
135544705: interleukin-1 beta-like [K04519]
135544946: interleukin-12 subunit beta-like [K05425]
135545263: uncharacterized protein LOC135545263 [K05406]
135545264: uncharacterized protein LOC135545264 [K05406]
135545602: protein phosphatase 3 catalytic subunit alpha-like isoform X1 [K04348; EC 3.1.3.16]
135545623: interleukin-1 beta [K04519]
135545799: nuclear factor NF-kappa-B p105 subunit [K02580]
135546061: Rho guanine nucleotide exchange factor 12 [K07532]
135546095: transcription factor RelB [K09253]
135546100: calmodulin [K02183]
135546237: phosphoinositide-3-kinase regulatory subunit alpha/beta/delta [K02649]
135546337: caspase a-like [K01370; EC 3.4.22.36]
135546340: caspase a-like [K01370; EC 3.4.22.36]
135546367: serine/threonine-protein kinase PAK 1-like isoform X1 [K04409; EC 2.7.11.1]
135546565: kinase suppressor of Ras 1 [K14958]
135546622: phosphatidylinositol 4,5-bisphosphate 3-kinase catalytic subunit beta isoform-like [K00922; EC 2.7.1.153]
135546631: RAC-beta serine/threonine-protein kinase-like [K04456; EC 2.7.11.1]
il17d (135546966): interleukin-17D [K05492]
stat1b (135547140): signal transducer and activator of transcription 1b [K11220]
mrasa (135547641): ras-related protein M-Ras [K07831]
135547684: caspase-8-like isoform X1 [K04398; EC 3.4.22.61]
135548046: transcription factor AP-1 [K04448]
mapk10 (135548084): mitogen-activated protein kinase 10 isoform X1 [K04440; EC 2.7.11.24]
ptpn11a (135548248): tyrosine-protein phosphatase non-receptor type 11 isoform X1 [K07293; EC 3.1.3.48]
135548266: serine/threonine-protein phosphatase 2B catalytic subunit gamma isoform-like isoform X1 [K04348; EC 3.1.3.16]
135548388: kinase suppressor of Ras 1 [K14958]
135548782: interleukin-12 subunit beta-like [K05425]
135548825: interferon regulatory factor 1 [K09444]
135549026: tumor necrosis factor-like [K03156]
135549561: interleukin-6 [K05405]
135550150: nuclear factor of activated T-cells, cytoplasmic 1 [K04446]
135550226: RAC-beta serine/threonine-protein kinase-like isoform X1 [K04456; EC 2.7.11.1]
ppp3ca (135550307): serine/threonine-protein phosphatase 2B catalytic subunit alpha isoform isoform X1 [K04348; EC 3.1.3.16]
135550426: calmodulin [K02183]
ksr1a (135550494): kinase suppressor of Ras 1 isoform X1 [K14958]
135550513: Ras-related protein R-Ras2 [K07830]
arhgef12b (135550889): LOW QUALITY PROTEIN: rho guanine nucleotide exchange factor 12 [K07532]
135550953: interferon regulatory factor 1 [K09444]
135551001: interleukin-12 subunit beta-like [K05425]
135551021: ubiquitin carboxyl-terminal hydrolase CYLD-like isoform X1 [K08601; EC 3.4.19.12]
tnfa (135551344): tumor necrosis factor a (TNF superfamily, member 2) [K03156]
135551362: nuclear factor of activated T-cells, cytoplasmic 3 [K17333]
135551516: uncharacterized protein LOC135551516 [K05406]
il6 (135551931): LOW QUALITY PROTEIN: interleukin-6 [K05405]
135552285: C-type lectin domain family 4 member E [K10059]
135552361: nuclear factor of activated T-cells, cytoplasmic 1 [K04446]
135552532: Rho guanine nucleotide exchange factor 12 [K07532]
135552568: transcription factor RelB [K09253]
135552574: calmodulin [K02183]
135552815: caspase a-like isoform X1 [K01370; EC 3.4.22.36]
135552832: serine/threonine-protein kinase PAK 1-like [K04409; EC 2.7.11.1]
135553049: kinase suppressor of Ras 1 [K14958]
135553111: phosphatidylinositol 4,5-bisphosphate 3-kinase catalytic subunit beta isoform-like [K00922; EC 2.7.1.153]
akt2 (135553129): RAC-beta serine/threonine-protein kinase isoform X1 [K04456; EC 2.7.11.1]
135554071: mitogen-activated protein kinase kinase kinase 14-like isoform X1 [K04466; EC 2.7.11.25]
il12b2 (135555214): interleukin-12 subunit beta isoform X1 [K05425]
135555684: mitogen-activated protein kinase kinase kinase 14-like isoform X1 [K04466; EC 2.7.11.25]
135555983: mitogen-activated protein kinase 1-like [K04371; EC 2.7.11.24]
135556019: Ras-related protein R-Ras2 [K07830]
135556084: Ras-related protein R-Ras2 [K07830]
135556099: mitogen-activated protein kinase 1-like [K04371; EC 2.7.11.24]
135556149: prostaglandin G/H synthase 2-like [K11987; EC 1.14.99.1]
135556158: phosphoinositide-3-kinase regulatory subunit alpha/beta/delta [K02649]
jun (135556362): transcription factor AP-1 isoform X1 [K04448]
135556996: nuclear factor of activated T-cells, cytoplasmic 3 [K17333]
135557230: ubiquitin carboxyl-terminal hydrolase CYLD-like isoform X1 [K08601; EC 3.4.19.12]
135557457: NF-kappa-B inhibitor alpha [K04734]
135557668: RAC-alpha serine/threonine-protein kinase-like isoform X1 [K04456; EC 2.7.11.1]
135557798: Ras-related protein R-Ras2 [K07830]
135557915: calmodulin [K02183]
135558441: phosphatidylinositol 4,5-bisphosphate 3-kinase catalytic subunit alpha isoform-like [K00922; EC 2.7.1.153]
135558527: phosphoinositide-3-kinase regulatory subunit alpha/beta/delta [K02649]
zmp:0000001127 (135558554): interleukin-12 subunit alpha [K05406]
135558564: prostaglandin G/H synthase 2-like isoform X1 [K11987; EC 1.14.99.1]
135558695: serine/threonine-protein kinase PLK3-like [K08862; EC 2.7.11.21]
135558878: B-cell CLL/lymphoma 10 [K07368]
135558884: transcription factor AP-1 [K04448]
135558891: transcription factor AP-1 [K04448]
135558893: phosphoinositide-3-kinase regulatory subunit alpha/beta/delta [K02649]
casp8 (135558971): caspase-8 isoform X1 [K04398; EC 3.4.22.61]
135559008: nuclear factor of activated T-cells, cytoplasmic 4 [K17334]
135559403: uncharacterized protein LOC135559403 [K04466; EC 2.7.11.25]

Compounds on the reference map, across all species:
Hydrogen peroxide; Calcium cation; D-Mannose; Diacylglycerol; Prostaglandin E2; 1,3-beta-D-Glucan; L-Fucose; D-myo-Inositol 1,4,5-trisphosphate; Hydroxyl radical; Mycobacterial trehalose dimycolate; Rhodocytin; Mannose-capped lipoarabinomannan

Name of this pathway: C-type lectin receptor signaling pathway - Oncorhynchus masou masou (cherry salmon)
KEGG pathway omm04625
Class: Organismal Systems > Immune system

C-type lectin receptors (CLRs) are a large superfamily of proteins characterized by the presence of one or more C-type lectin-like domains (CTLDs). CLRs function as pattern-recognition receptors (PRRs) for pathogen-derived ligands in dendric cells, macrophages, neutrophils, etc., such as Dectin-1 and Dectin-2 for recognition of fungi-derived B-glucan and high mannose-type carbohydrates. Upon ligand binding, CLRs stimulate intracellular signaling cascades that induce the production of inflammatory cytokines and chemokines, consequently triggering innate and adaptive immunity to pathogens.
